Multi-process regulation > SnRK1-kinase regulatory system > SnRK1-interacting factor (FLZ)
Zoysia japonica ssp. nagirizaki, MapMan bin assignment (PLAZA 5.0)

Identifier: 27.3.3
Parent bin: Multi-process regulation > SnRK1-kinase regulatory system

Genes assigned to this bin (39):
Zjn_sc00002.1.g12430.1.sm.mkhc, Zjn_sc00004.1.g08440.1.am.mk, Zjn_sc00004.1.g08470.1.sm.mk, Zjn_sc00004.1.g08490.1.sm.mkhc, Zjn_sc00004.1.g08510.1.am.mk, Zjn_sc00004.1.g08540.1.sm.mk, Zjn_sc00005.1.g04230.1.am.mk, Zjn_sc00007.1.g08690.1.sm.mk, Zjn_sc00007.1.g08710.1.am.mk, Zjn_sc00007.1.g08730.1.am.mk, Zjn_sc00007.1.g08740.1.am.mk, Zjn_sc00008.1.g00720.1.sm.mkhc, Zjn_sc00010.1.g01150.1.am.mk, Zjn_sc00011.1.g01820.1.sm.mkhc, Zjn_sc00011.1.g06310.1.am.mk, Zjn_sc00017.1.g01820.1.am.mk, Zjn_sc00018.1.g04810.1.am.mk, Zjn_sc00018.1.g05840.1.am.mk, Zjn_sc00019.1.g04350.1.sm.mk, Zjn_sc00022.1.g01090.1.am.mk, Zjn_sc00022.1.g05110.1.am.mk, Zjn_sc00022.1.g05130.1.sm.mk, Zjn_sc00023.1.g01400.1.sm.mkhc, Zjn_sc00023.1.g01420.1.sm.mk, Zjn_sc00023.1.g01430.1.am.mkhc,
Zjn_sc00023.1.g01470.1.am.mk, Zjn_sc00023.1.g01480.1.am.mk, Zjn_sc00029.1.g04340.1.sm.mk, Zjn_sc00036.1.g03190.1.am.mkhc, Zjn_sc00039.1.g02410.1.am.mk, Zjn_sc00039.1.g04920.1.am.mk, Zjn_sc00049.1.g04260.1.sm.mkhc, Zjn_sc00083.1.g00720.1.am.mk, Zjn_sc00091.1.g00330.1.am.mk, Zjn_sc00108.1.g00060.1.am.mk, Zjn_sc00132.1.g01070.1.am.mk, Zjn_sc00141.1.g00580.1.am.mk, Zjn_sc00143.1.g00910.1.am.mk, Zjn_sc01800.1.g00010.1.am.mk
